A KEGG organism pathway
Organism: Spongiibacter taiwanensis (Prokaryotes > Bacteria > other Gammaproteobacteria > Spongiibacter)
The steps and any description are KEGG's general ones. This genome's genes are matched to them by orthology.

Reactions:
  L-Alanine <=> D-Alanine (R00401, EC 5.1.1.1). Catalysed by alanine racemase: alr (NCG89_01500).
  D-Alanine => D-Alanyl-D-alanine. ATP + 2 D-Alanine <=> ADP + Orthophosphate + D-Alanyl-D-alanine (R01150, EC 6.3.2.4). Catalysed by D-alanine-D-alanine ligase: NCG89_05715.
  D-Glutamate => UDP-N-acetylmuramoyl-L-alanyl-D-glutamate. ATP + UDP-N-acetylmuramoyl-L-alanine + D-Glutamate <=> ADP + Orthophosphate + UDP-N-acetylmuramoyl-L-alanyl-D-glutamate (R02783, EC 6.3.2.9). Catalysed by UDP-N-acetylmuramoylalanine--D-glutamate ligase: murD (NCG89_05735).
  L-Glutamate <=> D-Glutamate (R00260, EC 5.1.1.3). Catalysed by glutamate racemase: murI (NCG89_10280).
  D-Cysteine => Pyruvate. D-Cysteine + H2O <=> Hydrogen sulfide + Ammonia + Pyruvate (R01874, EC 4.4.1.15). Catalysed by D-cysteine desulfhydrase: NCG89_01510.
  LL-2,6-Diaminoheptanedioate <=> meso-2,6-Diaminoheptanedioate (R02735, EC 5.1.1.7). Catalysed by diaminopimelate epimerase: dapF (NCG89_11375).
  meso-2,6-Diaminoheptanedioate => L-Lysine. meso-2,6-Diaminoheptanedioate <=> L-Lysine + CO2 (R00451, EC 4.1.1.20). Catalysed by diaminopimelate decarboxylase: lysA (NCG89_11380).

Compounds on the reference map, across all species:
Pyruvate; L-Glutamate; 2-Oxoglutarate; Oxaloacetate; Glycine; L-Alanine; L-Lysine; L-Aspartate; L-Arginine; L-Glutamine; L-Serine; L-Methionine; L-Ornithine; L-Phenylalanine; Acetaldehyde; L-Cysteine; D-Alanine; Putrescine; L-Histidine; L-Proline; Phenylpyruvate; L-Threonine; D-Glutamate; D-Aspartate; 5-Aminopentanoate; 2,5-Dioxopentanoate; D-Ornithine; N-Acetyl-L-glutamate; LL-2,6-Diaminoheptanedioate; meso-2,6-Diaminoheptanedioate; UDP-N-acetylmuramoyl-L-alanyl-D-glutamate; D-Lysine; D-Serine; D-Proline; D-Arginine; D-Cysteine; D-Glutamine; D-Threonine; D-Methionine; D-Alanyl-D-alanine; 5-Amino-2-oxopentanoic acid; Hydroxyproline; 4-Methylthio-2-oxobutanoic acid; Bacitracin; Cadaverine; D-Lombricine; 5-Oxo-D-proline; D-Phenylalanine; N-Phospho-D-lombricine; 6-Amino-2-oxohexanoate; 2-Amino-4-oxopentanoic acid; cis-4-Hydroxy-D-proline; 1-Pyrroline-2-carboxylate; 5-Guanidino-2-oxopentanoate; 5-D-Glutamyl-D-glutamyl-peptide; (2R,4S)-2,4-Diaminopentanoate; O-D-Alanyl-poly(ribitol phosphate); 1-Pyrroline-4-hydroxy-2-carboxylate; D-Alanyl-alanyl-poly(glycerolphosphate); (2R,5S)-2,5-Diaminohexanoate; N-Acetyl-D-phenylalanine; 2-Amino-5-oxohexanoate; Linatine; 2-Oxo-4-hydroxy-5-aminovalerate; Pyrrole-2-carboxylate; D-Histidine; Staphylopine; (2S)-2-Amino-4-{[(1R)-1-carboxy-2-(1H-imidazol-4-yl)ethyl]amino}butanoate; N-Acetyl-D-glutamate

Name of this pathway: D-Amino acid metabolism - Spongiibacter taiwanensis
KEGG pathway staw00470
Class: Metabolism > Metabolism of other amino acids

Related pathways:
  Glycolysis / Gluconeogenesis; Citrate cycle (TCA cycle); Alanine, aspartate and glutamate metabolism; Glycine, serine and threonine metabolism; Cysteine and methionine metabolism; Lysine biosynthesis; Lysine degradation; Arginine and proline metabolism; Histidine metabolism; Phenylalanine metabolism; Peptidoglycan biosynthesis; Pyruvate metabolism
